Valine, leucine and isoleucine biosynthesis - Myroides sp. A21
KEGG pathway myr00290
Organism: Myroides sp. A21 (Prokaryotes > Bacteria > Bacteroidota > Myroides)
Genes are placed on KEGG's reference pathway by orthology. The organism may not use every step.
Class: Metabolism > Amino acid metabolism

## Valine/isoleucine biosynthesis, pyruvate => valine / 2-oxobutanoate => isoleucine (module M00019, complete in this genome)
1) Pyruvate => (S)-2-Acetolactate. (S)-2-Acetolactate + CO2 <=> 2 Pyruvate (R00226, EC 2.2.1.6). Catalysed by acetolactate synthase I/II/III large subunit: ilvB (MYRA21_3574); acetolactate synthase I/III small subunit: ilvH (MYRA21_3573).
2) (S)-2-Acetolactate <=> 3-Hydroxy-3-methyl-2-oxobutanoic acid (R05071, EC 1.1.1.86). Catalysed by ketol-acid reductoisomerase: ilvC (MYRA21_3572).
3) 3-Hydroxy-3-methyl-2-oxobutanoic acid <=> (R)-2,3-Dihydroxy-3-methylbutanoate. (R)-2,3-Dihydroxy-3-methylbutanoate + NADP+ <=> 3-Hydroxy-3-methyl-2-oxobutanoic acid + NADPH + H+ (R04440, EC 1.1.1.86). Catalysed by ketol-acid reductoisomerase: ilvC.
* Alternative to steps 2-3: (S)-2-Acetolactate => (R)-2,3-Dihydroxy-3-methylbutanoate. (R)-2,3-Dihydroxy-3-methylbutanoate + NADP+ <=> (S)-2-Acetolactate + NADPH + H+ (R04439, EC 1.1.1.86). Catalysed by ketol-acid reductoisomerase: ilvC.
4) (R)-2,3-Dihydroxy-3-methylbutanoate => 3-Methyl-2-oxobutanoic acid. (R)-2,3-Dihydroxy-3-methylbutanoate <=> 3-Methyl-2-oxobutanoic acid + H2O (R04441, EC 4.2.1.9). Catalysed by dihydroxy-acid dehydratase: ilvD (MYRA21_3575).
5) 3-Methyl-2-oxobutanoic acid => L-Valine. L-Valine + 2-Oxoglutarate <=> 3-Methyl-2-oxobutanoic acid + L-Glutamate (R01214, EC 2.6.1.42). Catalysed by branched-chain amino acid aminotransferase: pabC (MYRA21_2056), ilvK (MYRA21_3711).
6) New starting compound: 2-Oxobutanoate => (S)-2-Aceto-2-hydroxybutanoate. Pyruvate + 2-Oxobutanoate <=> (S)-2-Aceto-2-hydroxybutanoate + CO2 (R08648, EC 2.2.1.6). Catalysed by acetolactate synthase I/II/III large subunit: ilvB; acetolactate synthase I/III small subunit: ilvH.
7) (S)-2-Aceto-2-hydroxybutanoate <=> (R)-3-Hydroxy-3-methyl-2-oxopentanoate (R05069, EC 1.1.1.86). Catalysed by ketol-acid reductoisomerase: ilvC.
8) (R)-3-Hydroxy-3-methyl-2-oxopentanoate <=> (R)-2,3-Dihydroxy-3-methylpentanoate. (R)-2,3-Dihydroxy-3-methylpentanoate + NADP+ <=> (R)-3-Hydroxy-3-methyl-2-oxopentanoate + NADPH + H+ (R05068, EC 1.1.1.86). Catalysed by ketol-acid reductoisomerase: ilvC.
9) (R)-2,3-Dihydroxy-3-methylpentanoate => (S)-3-Methyl-2-oxopentanoic acid. (R)-2,3-Dihydroxy-3-methylpentanoate <=> (S)-3-Methyl-2-oxopentanoic acid + H2O (R05070, EC 4.2.1.9). Catalysed by dihydroxy-acid dehydratase: ilvD.
10) (S)-3-Methyl-2-oxopentanoic acid => L-Isoleucine. L-Isoleucine + 2-Oxoglutarate <=> (S)-3-Methyl-2-oxopentanoic acid + L-Glutamate (R02199, EC 2.6.1.42). Catalysed by branched-chain amino acid aminotransferase: pabC, ilvK.

## Leucine biosynthesis, 2-oxoisovalerate => 2-oxoisocaproate (module M00432, complete in this genome)
1) 3-Methyl-2-oxobutanoic acid + Acetyl-CoA => alpha-Isopropylmalate. alpha-Isopropylmalate + CoA <=> Acetyl-CoA + 3-Methyl-2-oxobutanoic acid + H2O (R01213, EC 2.3.3.13). Catalysed by 2-isopropylmalate synthase: leuA (MYRA21_2142).
2) alpha-Isopropylmalate <=> (2R,3S)-3-Isopropylmalate. alpha-Isopropylmalate <=> 2-Isopropylmaleate + H2O (R03968, EC 4.2.1.33). Catalysed by 3-isopropylmalate/(R)-2-methylmalate dehydratase large subunit: leuC (MYRA21_2141); 3-isopropylmalate/(R)-2-methylmalate dehydratase small subunit: leuD (MYRA21_2140). Then: (2R,3S)-3-Isopropylmalate <=> 2-Isopropylmaleate + H2O (R04001, EC 4.2.1.33). Catalysed by 3-isopropylmalate/(R)-2-methylmalate dehydratase large subunit: leuC; 3-isopropylmalate/(R)-2-methylmalate dehydratase small subunit: leuD.
3) (2R,3S)-3-Isopropylmalate => 4-Methyl-2-oxopentanoate. (2R,3S)-3-Isopropylmalate + NAD+ <=> (2S)-2-Isopropyl-3-oxosuccinate + NADH + H+ (R04426, EC 1.1.1.85). Catalysed by 3-isopropylmalate dehydrogenase: leuB (MYRA21_2139). Then: 4-Methyl-2-oxopentanoate + CO2 <=> (2S)-2-Isopropyl-3-oxosuccinate (R01652). Non-enzymatic.

## Isoleucine biosynthesis, pyruvate => 2-oxobutanoate (module M00535, partly present)
1) Pyruvate => (R)-2-Methylmalate. Reaction R07399. No gene is listed for this step.
2) (R)-2-Methylmalate => 2-Methylmaleate. (R)-2-Methylmalate <=> 2-Methylmaleate + H2O (R03896, EC 4.2.1.35). Catalysed by 3-isopropylmalate/(R)-2-methylmalate dehydratase large subunit: leuC; 3-isopropylmalate/(R)-2-methylmalate dehydratase small subunit: leuD.
3) 2-Methylmaleate => D-erythro-3-Methylmalate. 2-Methylmaleate + H2O <=> D-erythro-3-Methylmalate (R03898, EC 4.2.1.35). Catalysed by 3-isopropylmalate/(R)-2-methylmalate dehydratase large subunit: leuC; 3-isopropylmalate/(R)-2-methylmalate dehydratase small subunit: leuD.
4) D-erythro-3-Methylmalate => 2-Oxobutanoate. 2-Oxobutanoate + CO2 + NADH + H+ <=> D-erythro-3-Methylmalate + NAD+ (R00994, EC 1.1.1.85). Catalysed by 3-isopropylmalate dehydrogenase: leuB.

## Further reactions
* L-Threonine => 2-Oxobutanoate. L-Threonine <=> 2-Oxobutanoate + Ammonia (R00996, EC 4.3.1.19). Catalysed by threonine dehydratase: ilvA (MYRA21_3571).
* 3-Methyl-2-oxobutanoic acid => L-Valine. L-Valine + H2O + NAD+ <=> 3-Methyl-2-oxobutanoic acid + Ammonia + NADH + H+ (R01434, EC 1.4.1.9). Catalysed by leucine dehydrogenase: ldh (MYRA21_1691).
* (S)-3-Methyl-2-oxopentanoic acid => L-Isoleucine. L-Isoleucine + NAD+ + H2O <=> (S)-3-Methyl-2-oxopentanoic acid + Ammonia + NADH + H+ (R02196, EC 1.4.1.9). Catalysed by leucine dehydrogenase: ldh.
* L-Leucine <=> 4-Methyl-2-oxopentanoate. L-Leucine + H2O + NAD+ <=> 4-Methyl-2-oxopentanoate + Ammonia + NADH + H+ (R01088, EC 1.4.1.9). Catalysed by leucine dehydrogenase: ldh.
* L-Leucine <=> 4-Methyl-2-oxopentanoate. L-Leucine + 2-Oxoglutarate <=> 4-Methyl-2-oxopentanoate + L-Glutamate (R01090, EC 2.6.1.42). Catalysed by branched-chain amino acid aminotransferase: pabC, ilvK.

## Other genes on the map
* tdcB (MYRA21_2106): Threonine dehydratase

## Modules complete in this genome
* Valine/isoleucine biosynthesis, pyruvate => valine / 2-oxobutanoate => isoleucine (M00019)
* Isoleucine biosynthesis, threonine => 2-oxobutanoate => isoleucine (M00570)
* Leucine biosynthesis, 2-oxoisovalerate => 2-oxoisocaproate (M00432)
